AGORA2 Stenotrophomonas maltophilia ATCC 19867: Glycolysis/gluconeogenesis
Organism: Stenotrophomonas maltophilia ATCC 19867
27 reactions and 34 genes.

- H2O + Salicin 6-phosphate -> 2-(Hydroxymethyl)phenol + D-Glucose 6-phosphate in the cytosol. 6-phospho-beta-glucosidase (EC 3.2.1.86), no gene assigned. MetaNetX MNXR68225.
- D-Glucose 6-phosphate <-> beta-D-glucose 6-phosphate in the cytosol. alpha-D-Glucose 6-phosphate ketol-isomerase (EC 5.3.1.9), encoded by pgi or pgi. MetaNetX MNXR69084.
- beta-D-glucose 6-phosphate <-> D-Fructose 6-phosphate in the cytosol. beta-D-Glucose 6-phosphate ketol-isomerase (EC 5.3.1.9), encoded by pgi or pgi. MetaNetX MNXR82946.
- ATP + D-Fructose 6-phosphate -> ADP + D-Fructose 1,6-bisphosphate + H+ in the cytosol. Phosphofructokinase (EC 2.7.1.11), encoded by 1279018.3.151_22.peg. MetaNetX MNXR102507.
- D-Fructose 1,6-bisphosphate <-> Dihydroxyacetone phosphate + Glyceraldehyde 3-phosphate in the cytosol. Fructose-Bisphosphate Aldolase (EC 4.1.2.13), encoded by 1279018.3.2764_4.peg. Rhea 14732; KEGG R01068; MetaNetX MNXR99459.
- Dihydroxyacetone phosphate <-> Glyceraldehyde 3-phosphate in the cytosol. Triose-Phosphate Isomerase (EC 5.3.1.1), encoded by 1279018.3.1956_45.peg. KEGG R01015; MetaNetX MNXR104918.
- Glyceraldehyde 3-phosphate + NAD+ + phosphate <-> 3-Phospho-D-glyceroyl phosphate + H+ + NADH in the cytosol. Glyceraldehyde-3-Phosphate Dehydrogenase (EC 1.2.1.12, 1.2.1.59), encoded by 1279018.3.2758_11.peg. Rhea 10303; KEGG R01061; MetaNetX MNXR100040.
- 3-Phospho-D-glyceroyl phosphate <-> 2,3-bisphosphonato-D-glycerate(5-) + H+ in the cytosol. Diphosphoglyceromutase (EC 5.4.2.4), encoded by G370_RS0112930 or G370_RS0112930 or G370_RS0117730 or G370_RS0117730. MetaNetX MNXR97765.
- 3-Phospho-D-glycerate + ATP <-> 3-Phospho-D-glyceroyl phosphate + ADP in the cytosol. Phosphoglycerate Kinase (EC 2.7.2.3), encoded by 1279018.3.2761_30.peg. Rhea 14804; KEGG R01512; MetaNetX MNXR102538.
- D-Fructose 1,6-bisphosphate + H2O -> D-Fructose 6-phosphate + phosphate in the cytosol. Fructose-Bisphosphatase (EC 3.1.3.11), encoded by 1279018.3.3038_8.peg. MetaNetX MNXR99465.
- D-Glucose 6-phosphate <-> D-Fructose 6-phosphate in the cytosol. Glucose-6-Phosphate Isomerase (EC 5.3.1.9), encoded by 1279018.3.822_27.peg. MetaNetX MNXR102535.
- D-Glucose 1-phosphate <-> D-Glucose 6-phosphate in the cytosol. Phosphoglucomutase (EC 5.4.2.2, 5.4.2.5, 5.4.2.8), encoded by G370_RS0117730. KEGG R08639; MetaNetX MNXR102548.
- Ethanol + NAD+ <-> Acetaldehyde + H+ + NADH in the cytosol. alcohol dehydrogenase (ethanol) (EC 1.1.1.1, 1.1.1.71), encoded by (G370_RS0119540 or G370_RS0119540 or G370_RS0100590 or G370_RS0113610 or G370_RS0106950 or acuI or adhP) or (acuI or adhP or G370_RS0119540 or G370_RS0119540 or G370_RS0106950 or G370_RS0113610 or G370_RS0100590). Rhea 25293; KEGG R00754; MetaNetX MNXR95725.
- Acetaldehyde + H2O + NAD+ -> Acetate + 2 H+ + NADH in the cytosol. Aldehyde Dehydrogenase (Acetaldehyde, NAD) (EC 1.2.1.3, 1.2.1.5), encoded by amaB or G370_RS0117515 or G370_RS0117515. Rhea 25297; KEGG R00710; MetaNetX MNXR95749.
- Acetate + ATP + CoA -> Acetyl-CoA + AMP + Diphosphate in the cytosol. Acetyl Coenzyme A Synthetase (EC 6.2.1.1), encoded by acs or acs. Rhea 23179; KEGG R00235; MetaNetX MNXR95413.
- S-Acetyldihydrolipoamide + CoA <-> Acetyl-CoA + dihydrolipoamide in the cytosol. pyruvate dehydrogenase (dihydrolipoamide) reversible (EC 2.3.1.12), encoded by aceF. MetaNetX MNXR55828.
- dihydrolipoamide + NAD+ -> H+ + lipoamide + NADH in the cytosol. pyruvate dehydrogenase (dihydrolipoamide dehydrogenase) (EC 1.8.1.4), encoded by lpdA or lpdA or lpdA. MetaNetX MNXR55548.
- D-Glyceraldehyde + H2O + NAD+ -> D-glycerate + 2 H+ + NADH in the cytosol. aldehyde dehydrogenase D glyceraldehyde NAD, encoded by G370_RS0117515 or G370_RS0117515 or amaB.
- D-Glycerate 2-phosphate <-> H2O + Phosphoenolpyruvate in the cytosol. Enolase (EC 4.2.1.11), encoded by 1279018.3.3124_3.peg or 1279018.3.3535_3.peg. Rhea 10167; KEGG R00658; MetaNetX MNXR97932.
- ADP + H+ + Phosphoenolpyruvate -> ATP + Pyruvate in the cytosol. Pyruvate Kinase (EC 2.7.1.40), encoded by 1279018.3.2763_36.peg. Rhea 18160; KEGG R00200; MetaNetX MNXR103371.
- L-lactate + NAD+ <-> H+ + NADH + Pyruvate in the cytosol. L-Lactate Dehydrogenase (EC 1.1.1.27), encoded by lldD or lldD. Rhea 23447; KEGG R00703; MetaNetX MNXR101040.
- ATP + H2O + Pyruvate -> AMP + 2 H+ + Phosphoenolpyruvate + phosphate in the cytosol. phosphoenolpyruvate synthase (EC 2.7.9.2), encoded by ppsA or ppsA. MetaNetX MNXR4414.
- beta D-glucose <-> D-glucose in the cytosol. aldose 1-epimerase (glucose), reversible (EC 5.1.3.3), encoded by G370_RS0105710. MetaNetX MNXR93728.
- ATP + D-glucose -> ADP + D-Glucose 6-phosphate + H+ in the cytosol. Hexokinase (D-Glucose:ATP) (EC 2.7.1.1, 2.7.1.2), encoded by G370_RS0111090 or G370_RS0115505 or glk or glk. Rhea 17828; KEGG R00299; MetaNetX MNXR100612.
- ATP + beta D-glucose -> ADP + beta-D-glucose 6-phosphate + H+ in the cytosol. ATPD-glucose 6-phosphotransferase (EC 2.7.1.1), encoded by G370_RS0115505 or G370_RS0111090 or glk or glk. MetaNetX MNXR5673.
- ATP + D-Tagatose 6-phosphate -> ADP + H+ + D-Tagatose 1,6-biphosphate in the cytosol. Phosphofructokinase (EC 2.7.1.11), encoded by (G370_RS0119085 or G370_RS0119085) or ispE. MetaNetX MNXR4173.
- D-Glycerate 2-phosphate <-> 3-Phospho-D-glycerate in the cytosol. Phosphoglycerate Mutase (EC 5.4.2.1, 5.4.2.11, 5.4.2.12), encoded by 1279018.3.3430_33.peg or 1279018.3.3809_33.peg. Rhea 15904; KEGG R01518; MetaNetX MNXR102547.